Dilated cardiomyopathy - Phocoena phocoena (harbor porpoise)
KEGG pathway pphc05414
Organism: Phocoena phocoena (harbor porpoise) (Eukaryotes > Animals > Mammals > Artiodactyla)
The steps and any description are KEGG's general ones. This genome's genes are matched to them by orthology.
Only part of this genome's gene assignments is listed here.
Class: Human Diseases > Cardiovascular disease

Interactions and regulation (reference wiring, genes placed by orthology)
  LAMA2/LAMA1 binds DAG1.
  DAG1 binds DAG1.
  DAG1 binds DMD and the complex of SGCD + SGCG/SGCZ + SGCB + SGCA/SGCE.
  DMD binds ACTB/ACTG1.
  136143288 [IGH] activates ADRB1.
  ADRB1 activates GNAS/136134397 [GNAS].
  GNAS/136134397 [GNAS] activates ADCY1 group (ADCY1, ADCY2, ADCY3, ADCY4, ADCY5, ADCY6, ADCY7, ADCY8, ADCY9).
  ADCY1 group activates 3',5'-Cyclic AMP.
  3',5'-Cyclic AMP activates PRKACA/PRKACB.
  PRKACA/PRKACB activates CACNA1C group (CACNA1C, CACNA1D, CACNA1F, CACNA1S, CACNB1, CACNA2D1, CACNA2D2, CACNA2D3, CACNA2D4, CACNG1, CACNG2, CACNG3, CACNG4, CACNG5, CACNG6, CACNG7, CACNG8) and RYR2 by phosphorylation.
  PRKACA/PRKACB inhibits PLN by phosphorylation.
  PLN inhibits ATP2A2/ATP2A1/ATP2A3.
  The complex of ITGA1 group (ITGA1, ITGA2, ITGA2B, ITGA3, ITGA4, ITGA5, ITGA6, ITGA7, ITGA8, ITGA9, ITGA10, ITGA11, ITGAV) + ITGB1 group (ITGB1, ITGB3, ITGB4, ITGB5, ITGB6, ITGB7, ITGB8) binds ACTB/ACTG1.
  SSPN binds the complex of SGCD + SGCG/SGCZ + SGCB + SGCA/SGCE.
  CAV3 binds NOS1.
  NOS1 binds the complex of SNTA1/SNTB1/SNTB2 + DTNA + DMD.
  TNNC1 binds TNNI3 and TNNT2.
  TNNT2 binds TNNI3 and TPM1/TPM2/TPM4.
  TNNI3 binds ACTC1.
  ACTC1 binds TPM1/TPM2/TPM4.

Genes
  TNF (136130037): (RefSeq) tumor necrosis factor [K03156]
  ADRB1 (136136155): adrenergic receptor beta-1 [K04141]
  PRKACA (136120671): protein kinase A [K04345; EC 2.7.11.11]
  PRKACB (136126694): protein kinase A [K04345; EC 2.7.11.11]
  GNAS (136134396): guanine nucleotide-binding protein G(s) subunit alpha [K04632]
  136134397: guanine nucleotide-binding protein G(s) subunit alpha [K04632]
  CACNA1C (136131486): voltage-dependent calcium channel L type alpha-1C [K04850]
  CACNA1D (136129269): voltage-dependent calcium channel L type alpha-1D [K04851]
  CACNA1F (136142725): voltage-dependent calcium channel L type alpha-1F [K04853]
  CACNA1S (136130405): voltage-dependent calcium channel L type alpha-1S [K04857]
  CACNA2D1 (136128089): voltage-dependent calcium channel alpha-2/delta-1 [K04858]
  CACNA2D2 (136129738): voltage-dependent calcium channel alpha-2/delta-2 [K04859]
  CACNA2D3 (136128831): voltage-dependent calcium channel alpha-2/delta-3 [K04860]
  CACNA2D4 (136131484): voltage-dependent calcium channel alpha-2/delta-4 [K04861]
  CACNB1 (136138038): voltage-dependent calcium channel beta-1 [K04862]
  CACNG1 (136138884): voltage-dependent calcium channel gamma-1 [K04866]
  CACNG2 (136130947): voltage-dependent calcium channel gamma-2 [K04867]
  CACNG3 (136134866): voltage-dependent calcium channel gamma-3 [K04868]
  CACNG4 (136138567): voltage-dependent calcium channel gamma-4 [K04869]
  CACNG5 (136138679): voltage-dependent calcium channel gamma-5 [K04870]
  CACNG6 (136141484): voltage-dependent calcium channel gamma-6 [K04871]
  CACNG7 (136141480): voltage-dependent calcium channel gamma-7 [K04872]
  CACNG8 (136141491): voltage-dependent calcium channel gamma-8 [K04873]
  RYR2 (136136063): ryanodine receptor 2 [K04962]
  IGF1 (136130428): (RefSeq) insulin-like growth factor I isoform X1 [K05459]
  LAMA2 (136131848): laminin, alpha 1/2 [K05637]
  LAMA1 (136132578): laminin, alpha 1/2 [K05637]
  ACTB (136134336): actin beta/gamma 1 [K05692]
  ACTG1 (136138031): actin beta/gamma 1 [K05692]
  ITGB1 (136117990): integrin beta 1 [K05719]
  SLC8A3 (136117898): solute carrier family 8 (sodium/calcium exchanger) [K05849]
  SLC8A1 (136133841): solute carrier family 8 (sodium/calcium exchanger) [K05849]
  SLC8A2 (136140430): solute carrier family 8 (sodium/calcium exchanger) [K05849]
  PLN (136132287): phospholamban [K05852]
  ATP2A2 (136132748): P-type Ca2+ transporter type 2A [K05853; EC 7.2.2.10]
  ATP2A1 (136134554): P-type Ca2+ transporter type 2A [K05853; EC 7.2.2.10]
  ATP2A3 (136139151): P-type Ca2+ transporter type 2A [K05853; EC 7.2.2.10]
  TNNC1 (136129027): troponin C, slow skeletal and cardiac muscles [K05865]
  DAG1 (136129234): dystroglycan 1 [K06265]
  ITGA2B (136137975): integrin alpha 2B [K06476]
  ITGA1 (136120155): integrin alpha 1 [K06480]
  ITGA2 (136119964): integrin alpha 2 [K06481]
  ITGA3 (136138145): integrin alpha 3 [K06482]
  ITGA4 (136125506): integrin alpha 4 [K06483]
  ITGA5 (136131197): integrin alpha 5 [K06484]
  ITGA6 (136126007): integrin alpha 6 [K06485]
  ITGAV (136126124): integrin alpha V [K06487]
  ITGB3 (136138537): integrin beta 3 [K06493]
  ITGB4 (136138647): integrin beta 4 [K06525]
  ITGA7 (136131277): integrin alpha 7 [K06583]
  ITGA8 (136118100): integrin alpha 8 [K06584]
  ITGA9 (136129101): integrin alpha 9 [K06585]
  ITGA10 (136122407): integrin alpha 10 [K06586]
  ITGA11 (136118490): integrin alpha 11 [K06587]
  ITGB5 (136122668): integrin beta 5 [K06588]
  ITGB6 (136125623): integrin beta 6 [K06589]
  ITGB7 (136130869): integrin beta 7 [K06590]
  ITGB8 (136127894): integrin beta 8 [K06591]
  136143288: immunoglobulin heavy chain [K06856]
  DES (136126086): desmin [K07610]
  ADCY1 (136128092): adenylate cyclase 1 [K08041; EC 4.6.1.1]
  ADCY2 (136121362): adenylate cyclase 2 [K08042; EC 4.6.1.1]
  ADCY3 (136133971): adenylate cyclase 3 [K08043; EC 4.6.1.1]
  ADCY4 (136119154): adenylate cyclase 4 [K08044; EC 4.6.1.1]
  ADCY5 (136122921): adenylate cyclase 5 [K08045; EC 4.6.1.1]
  ADCY6 (136131503): adenylate cyclase 6 [K08046; EC 4.6.1.1]
  ADCY7 (136140403): adenylate cyclase 7 [K08047; EC 4.6.1.1]
  ADCY8 (136137279): adenylate cyclase 8 [K08048; EC 4.6.1.1]
  ADCY9 (136134798): adenylate cyclase 9 [K08049; EC 4.6.1.1]
  AGT (136136333): (RefSeq) angiotensinogen [K09821]
  MYL2 (136133305): myosin regulatory light chain 2 [K10351]
  DMD (136142813): dystrophin [K10366]
  TPM1 (136119361): tropomyosin 1 [K10373]
  TPM2 (136124105): tropomyosin 2 [K10374]
  TPM4 (136121712): tropomyosin 4 [K10375]
  TNNI3 (136141492): troponin I, cardiac muscle [K12044]
  TNNT2 (136130965): troponin T, cardiac muscle [K12045]
  ACTC1 (136117905): actin, alpha cardiac muscle [K12314]
  SGCD (136119989): delta-sarcoglycan [K12563]
  SGCG (136137613): gamma-sarcoglycan [K12564]
  SGCA (136138559): alpha-sarcoglycan [K12565]
  SGCB (136123483): beta-sarcoglycan [K12566]
  TTN (136125595): titin [K12567; EC 2.7.11.1]
  MYBPC3 (136127006): myosin-binding protein C, cardiac-type [K12568]
  EMD (136142921): emerin [K12569]
  LMNA (136133537): lamin A/C [K12641]
  MYL3 (136130060): myosin light chain 3 [K12749]
  CAV3 (136129251): caveolin 3 [K12959]
  NOS1 (136132643): nitric-oxide synthase, brain [K13240; EC 1.14.13.39]
  TGFB1 (136141311): (RefSeq) transforming growth factor beta-1 proprotein isoform X1 [K13375]
  TGFB2 (136119939): (RefSeq) transforming growth factor beta-2 proprotein isoform X1 [K13376]
  TGFB3 (136119455): (RefSeq) transforming growth factor beta-3 proprotein [K13377]
  SSPN (136131137): sarcospan [K22194]
  SNTA1 (136134806): alpha-syntrophin [K24063]
  SNTB1 (136137175): beta-syntrophin [K24064]
  SNTB2 (136140318): beta-syntrophin [K24064]
  DTNA (136132451): dystrobrevin alpha [K26998]
  SGCE (136127818): epsilon-sarcoglycan [K27061]
  SGCZ (136141750): zeta-sarcoglycan [K27062]
